# Methane metabolism - Auritidibacter sp. NML130574
KEGG pathway aul00680
Organism: Auritidibacter sp. NML130574 (Prokaryotes > Bacteria > Actinomycetota > Auritidibacter)
Projected from a reference pathway through KEGG orthologs, so not all of it need apply to this organism.
Class: Metabolism > Energy metabolism

Methane is metabolized principally by methanotrophs and methanogens in the global carbon cycle. Methanotrophs consume methane as the only source of carbon, while methanogens produce methane as a metabolic byproduct. Methylotrophs, which are microorganisms that can obtain energy for growth by oxidizing one-carbon compounds, such as methanol and methane, are situated between methanotrophs and methanogens. Methanogens can obtain energy for growth by converting a limited number of substrates to methane under anaerobic conditions. Three types of methanogenic pathways are known: CO2 to methane, methanol to methane, and acetate to methane. Methanogens use 2-mercaptoethanesulfonate (CoM; coenzyme M) as the terminal methyl carrier in methanogenesis and have four enzymes for CoM biosynthesis. Coenzyme B-Coenzyme M heterodisulfide reductase (Hdr), requiring for the final reaction steps of methanogenic pathway, is divided into two types: cytoplasmic HdrABC in most methanogens and membrane-bound HdrED in Methanosarcina species. In methanotrophs and methyltrophs methane is oxidized to form formaldehyde, which is at the diverging point for further oxidation to CO2 for energy source and assimilation for biosynthesis. There are three pathways that convert formaldehyde to C2 or C3 compounds: serine pathway, ribulose monophosphate pathway, and xylulose monophosphate pathway. The first two pathways are found in prokaryotes and the third is found in yeast. As a special case of methylotrophs, various amines can be used as carbon sources in trimethylamine metabolism.

Serine biosynthesis, glycerate-3P => serine (module M00020, complete in this genome)
1. 3-Phospho-D-glycerate => 3-Phosphonooxypyruvate. 3-Phospho-D-glycerate + NAD+ <=> 3-Phosphonooxypyruvate + NADH + H+ (R01513, EC 1.1.1.95). Catalysed by D-3-phosphoglycerate dehydrogenase / 2-oxoglutarate reductase: DCC27_001925.
2. 3-Phosphonooxypyruvate => O-Phospho-L-serine. O-Phospho-L-serine + 2-Oxoglutarate <=> 3-Phosphonooxypyruvate + L-Glutamate (R04173, EC 2.6.1.52). Catalysed by phosphoserine aminotransferase: DCC27_007065.
3. O-Phospho-L-serine => L-Serine. O-Phospho-L-serine + H2O <=> L-Serine + Orthophosphate (R00582, EC 3.1.3.3). Catalysed by phosphoserine phosphatase: serB (DCC27_003470).

Formaldehyde assimilation, ribulose monophosphate pathway (module M00345, partly present)
1. D-Ribulose 5-phosphate + Formaldehyde => D-arabino-Hex-3-ulose 6-phosphate. Reaction R05338. No gene is listed for this step.
2. D-arabino-Hex-3-ulose 6-phosphate => D-Fructose 6-phosphate. Reaction R05339. No gene is listed for this step.
3. D-Fructose 6-phosphate => D-Fructose 1,6-bisphosphate. ATP + D-Fructose 6-phosphate <=> ADP + D-Fructose 1,6-bisphosphate (R00756, EC 2.7.1.11). Catalysed by ATP-dependent phosphofructokinase / diphosphate-dependent phosphofructokinase: DCC27_000225.
4. D-Fructose 1,6-bisphosphate <=> D-Glyceraldehyde 3-phosphate. D-Fructose 1,6-bisphosphate <=> Glycerone phosphate + D-Glyceraldehyde 3-phosphate (R01068, EC 4.1.2.13). Catalysed by fructose-bisphosphate aldolase, class II: DCC27_008310.

Further reactions
* Glycine => L-Serine. 5,10-Methylenetetrahydrofolate + Glycine + H2O <=> Tetrahydrofolate + L-Serine (R00945, EC 2.1.2.1). Catalysed by glycine hydroxymethyltransferase: DCC27_006850.
* 2-Phospho-D-glycerate <=> Phosphoenolpyruvate. 2-Phospho-D-glycerate <=> Phosphoenolpyruvate + H2O (R00658, EC 4.2.1.11). Catalysed by enolase 1/2/3: DCC27_006520.
* Acetate <=> Acetyl phosphate. ATP + Acetate <=> ADP + Acetyl phosphate (R00315, EC 2.7.2.1). Catalysed by acetate kinase: DCC27_008475.
* Acetyl phosphate <=> Acetyl-CoA. Acetyl-CoA + Orthophosphate <=> CoA + Acetyl phosphate (R00230, EC 2.3.1.8). Catalysed by phosphate acetyltransferase: DCC27_008470.
* Acetate <=> Acetyl-CoA. ATP + Acetate + CoA <=> AMP + Diphosphate + Acetyl-CoA (R00235, EC 6.2.1.1). Catalysed by acetyl-CoA synthetase: acs (DCC27_007940), DCC27_005730, DCC27_005745.
* D-Fructose 1,6-bisphosphate => D-Fructose 6-phosphate. D-Fructose 1,6-bisphosphate + H2O <=> D-Fructose 6-phosphate + Orthophosphate (R00762, EC 3.1.3.11). Catalysed by fructose-1,6-bisphosphatase II: glpX (DCC27_006365).
* L-Serine => 5,10-Methylenetetrahydromethanopterin. L-Serine + 5,6,7,8-Tetrahydromethanopterin <=> 5,10-Methylenetetrahydromethanopterin + Glycine + H2O (R09099, EC 2.1.2.1). Catalysed by glycine hydroxymethyltransferase: DCC27_006850.
* 2-Phospho-D-glycerate <=> 3-Phospho-D-glycerate (R01518, EC 5.4.2.11). Catalysed by 2,3-bisphosphoglycerate-dependent phosphoglycerate mutase: DCC27_007300.
* Formate => CO2. Formate + NAD+ <=> H+ + CO2 + NADH (R00519, EC 1.17.1.9). Catalysed by formate dehydrogenase: DCC27_004995.

Compounds on the reference map, across all species
CO2; Pyruvate; Acetyl-CoA; Acetate; Oxaloacetate; Glycine; Glyoxylate; Formate; L-Serine; Formaldehyde; Phosphoenolpyruvate; L-Tyrosine; D-Fructose 6-phosphate; Tetrahydrofolate; Glycerone phosphate; D-Glyceraldehyde 3-phosphate; Methanol; 5,10-Methylenetetrahydrofolate; (S)-Malate; Hydroxypyruvate; Glycerone; 3-Phospho-D-glycerate; D-Ribulose 5-phosphate; Methylamine; Acetyl phosphate; D-Xylulose 5-phosphate; CO; D-Glycerate; 2-Oxoadipate; D-Fructose 1,6-bisphosphate; Tyramine; Dimethylamine; Trimethylamine; Sulfoacetaldehyde; 2-Phospho-D-glycerate; Methanofuran; Coenzyme F420; Formylmethanofuran; O-Phospho-L-serine; S-Formylglutathione; N-Methyl-L-glutamate; Reduced coenzyme F420; Trimethylamine N-oxide; 5,6,7,8-Tetrahydromethanopterin; 5-Formyl-5,6,7,8-tetrahydromethanopterin; Methane; 3-Phosphonooxypyruvate; Coenzyme M; 2-(Methylthio)ethanesulfonate; 5,10-Methenyltetrahydromethanopterin; L-Malyl-CoA; 5,10-Methylenetetrahydromethanopterin; 5-Methyl-5,6,7,8-tetrahydromethanopterin; Coenzyme B; 5-Amino-6-(1-D-ribitylamino)uracil; Coenzyme M 7-mercaptoheptanoylthreonine-phosphate heterodisulfide; 3-Sulfopyruvate; D-arabino-Hex-3-ulose 6-phosphate; (2R)-O-Phospho-3-sulfolactate; (2R)-3-Sulfolactate; S-(Hydroxymethyl)glutathione; (R)-(Homo)2-citrate; 2-Oxopimelate; 2-Oxosuberate; 7-Oxoheptanoic acid; 7-Mercaptoheptanoic acid; 7-Mercaptoheptanoylthreonine; (-)-threo-Iso(homo)2-citrate; (R)-(Homo)3-citrate; (-)-threo-Iso(homo)3-citrate; 5-Methyl-H4SPT; Tetrahydrosarcinapterin; Coenzyme F420-3; Coenzyme F420-1; Coenzyme F420-0; 7,8-Didemethyl-8-hydroxy-5-deazariboflavin; (2S)-Lactyl-2-diphospho-5'-guanosine; (2S)-2-Phospholactate; cis-(Homo)2-aconitate; cis-(Homo)3-aconitate; gamma-Glutamyltyramine; (5-Formylfuran-3-yl)methyl phosphate; [5-(Aminomethyl)furan-3-yl]methyl phosphate; [5-(Aminomethyl)furan-3-yl]methyl diphosphate; (4-{4-[2-(gamma-L-Glutamylamino)ethyl]phenoxymethyl}furan-2-yl)methanamine; 5-Amino-5-(4-hydroxybenzyl)-6-(D-ribitylimino)-5,6-dihydrouracil; Dehydro coenzyme F420-0; Enolpyruvoyl-2-diphospho-5'-guanosine

Modules complete in this genome
* Serine biosynthesis, glycerate-3P => serine (M00020)

Related pathways
* Glycolysis / Gluconeogenesis; Pentose phosphate pathway; Glycine, serine and threonine metabolism; Lysine biosynthesis; Glyoxylate and dicarboxylate metabolism; Other carbon fixation pathways; Riboflavin metabolism; Folate biosynthesis; Nitrogen metabolism; Sulfur metabolism
